Pathway: Lysine degradation - Sulfuricaulis limicola
KEGG pathway slim00310
Organism: Sulfuricaulis limicola (Prokaryotes > Bacteria > other Gammaproteobacteria > Sulfuricaulis)
Projected from a reference pathway through KEGG orthologs, so not all of it need apply to this organism.
Class: Metabolism > Amino acid metabolism

[Reactions]
- 5-Oxopentanoate <=> Glutarate. 5-Oxopentanoate + NAD+ + H2O <=> Glutarate + NADH + H+ (R02401, EC 1.2.1.20). Catalysed by succinate-semialdehyde dehydrogenase / glutarate-semialdehyde dehydrogenase: SCL_0159.
- Crotonoyl-CoA => (S)-3-Hydroxybutanoyl-CoA. (S)-3-Hydroxybutanoyl-CoA <=> Crotonoyl-CoA + H2O (R03026, EC 4.2.1.17). Catalysed by 3-hydroxyacyl-CoA dehydrogenase / enoyl-CoA hydratase / 3-hydroxybutyryl-CoA epimerase: SCL_2756.
- (S)-3-Hydroxybutanoyl-CoA <=> Acetoacetyl-CoA. (S)-3-Hydroxybutanoyl-CoA + NAD+ <=> Acetoacetyl-CoA + NADH + H+ (R01975, EC 1.1.1.35). Catalysed by 3-hydroxyacyl-CoA dehydrogenase / enoyl-CoA hydratase / 3-hydroxybutyryl-CoA epimerase: SCL_2756.
- Acetoacetyl-CoA => Acetyl-CoA. 2 Acetyl-CoA <=> CoA + Acetoacetyl-CoA (R00238, EC 2.3.1.9). Catalysed by acetyl-CoA C-acetyltransferase: SCL_2757.
- [Dihydrolipoyllysine-residue succinyltransferase] S-glutaryldihydrolipoyllysine => Glutaryl-CoA. Glutaryl-CoA + Enzyme N6-(dihydrolipoyl)lysine <=> CoA + [Dihydrolipoyllysine-residue succinyltransferase] S-glutaryldihydrolipoyllysine (R02571, EC 2.3.1.61). Catalysed by 2-oxoglutarate dehydrogenase E2 component (dihydrolipoamide succinyltransferase): SCL_0042.
- Enzyme N6-(dihydrolipoyl)lysine => Enzyme N6-(lipoyl)lysine. Enzyme N6-(dihydrolipoyl)lysine + NAD+ <=> Enzyme N6-(lipoyl)lysine + NADH + H+ (R07618, EC 1.8.1.4). Catalysed by dihydrolipoyl dehydrogenase: SCL_0043, SCL_0804.
- D-Lysine <=> 6-Amino-2-oxohexanoate. D-Lysine + 2-Oxo acid <=> 6-Amino-2-oxohexanoate + D-Amino acid (R02851, EC 2.6.1.21). Catalysed by D-alanine transaminase: SCL_0204.
